L-phenylalanine biosynthesis in Kaistella flava (ex Peng et al. 2021)

Class: Amino-acid biosynthesis. Proteins placed by automatic annotation (unreviewed entries).

Sub-pathway: phenylpyruvate from prephenate
Step 1 of 1: prephenate dehydratase (EC 4.2.1.51). Genes: pheA (Q73A0000_16670, A0A7M2YC82)
  prephenate + H(+) = 3-phenylpyruvate + CO2 + H2O [RHEA:21648]
